Pathway: Lysine degradation - Daphnia pulex (common water flea)
KEGG pathway dpx00310
Organism: Daphnia pulex (common water flea) (Eukaryotes > Animals > other Arthropods > Crustaceans)
Projected from a reference pathway through KEGG orthologs, so not all of it need apply to this organism.
Class: Metabolism > Amino acid metabolism

Lysine degradation, lysine => saccharopine => acetoacetyl-CoA (module M00032, complete in this genome)
1. L-Lysine => N6-(L-1,3-Dicarboxypropyl)-L-lysine. N6-(L-1,3-Dicarboxypropyl)-L-lysine + NADP+ + H2O <=> L-Lysine + 2-Oxoglutarate + NADPH + H+ (R00716, EC 1.5.1.8). Catalysed by alpha-aminoadipic semialdehyde synthase: DAPPUDRAFT_334150.
2. N6-(L-1,3-Dicarboxypropyl)-L-lysine <=> L-2-Aminoadipate 6-semialdehyde. N6-(L-1,3-Dicarboxypropyl)-L-lysine + NAD+ + H2O <=> L-Glutamate + L-2-Aminoadipate 6-semialdehyde + NADH + H+ (R02313, EC 1.5.1.9). Catalysed by alpha-aminoadipic semialdehyde synthase: DAPPUDRAFT_334150.
3. L-2-Aminoadipate 6-semialdehyde => L-2-Aminoadipate. L-2-Aminoadipate 6-semialdehyde + NAD+ + H2O <=> L-2-Aminoadipate + NADH + H+ (R03102, EC 1.2.1.31). Catalysed by aldehyde dehydrogenase family 7 member A1: DAPPUDRAFT_242599, DAPPUDRAFT_302712. Alternatively: L-2-Aminoadipate 6-semialdehyde + NADP+ + H2O <=> L-2-Aminoadipate + NADPH + H+ (R03103, EC 1.2.1.31). Catalysed by aldehyde dehydrogenase family 7 member A1: DAPPUDRAFT_242599, DAPPUDRAFT_302712.
4. L-2-Aminoadipate <=> 2-Oxoadipate. L-2-Aminoadipate + 2-Oxoglutarate <=> 2-Oxoadipate + L-Glutamate (R01939, EC 2.6.1.39). Catalysed by kynurenine/2-aminoadipate aminotransferase: DAPPUDRAFT_299942.
5. 2-Oxoadipate + Enzyme N6-(lipoyl)lysine => [Dihydrolipoyllysine-residue succinyltransferase] S-glutaryldihydrolipoyllysine. 2-Oxoadipate + Enzyme N6-(lipoyl)lysine <=> [Dihydrolipoyllysine-residue succinyltransferase] S-glutaryldihydrolipoyllysine + CO2 (R01940, EC 1.2.4.-). Catalysed by 2-oxoadipate dehydrogenase E1 component: DAPPUDRAFT_311540. Alternatively: 2-Oxoadipate + Thiamin diphosphate <=> 4-Carboxy-1-hydroxybutyryl-ThPP + CO2 (R13166, EC 1.2.4.-). Catalysed by 2-oxoadipate dehydrogenase E1 component: DAPPUDRAFT_311540. Then: 4-Carboxy-1-hydroxybutyryl-ThPP + Enzyme N6-(lipoyl)lysine <=> [Dihydrolipoyllysine-residue succinyltransferase] S-glutaryldihydrolipoyllysine + Thiamin diphosphate (R13167, EC 1.2.4.-). Catalysed by 2-oxoadipate dehydrogenase E1 component: DAPPUDRAFT_311540.
6. [Dihydrolipoyllysine-residue succinyltransferase] S-glutaryldihydrolipoyllysine => Glutaryl-CoA. Glutaryl-CoA + Enzyme N6-(dihydrolipoyl)lysine <=> CoA + [Dihydrolipoyllysine-residue succinyltransferase] S-glutaryldihydrolipoyllysine (R02571, EC 2.3.1.61). Catalysed by 2-oxoglutarate dehydrogenase E2 component (dihydrolipoamide succinyltransferase): DAPPUDRAFT_306760.
  Alternative to steps 5-6: 2-Oxoadipate => Glutaryl-CoA. 2-Oxoadipate + CoA + NAD+ <=> Glutaryl-CoA + CO2 + NADH + H+ (R01933, EC 1.2.1.-). Catalysed by dihydrolipoyl dehydrogenase: DAPPUDRAFT_197043; 2-oxoglutarate dehydrogenase E2 component (dihydrolipoamide succinyltransferase): DAPPUDRAFT_306760; 2-oxoadipate dehydrogenase E1 component: DAPPUDRAFT_311540.
7. New starting compound: Enzyme N6-(dihydrolipoyl)lysine => Enzyme N6-(lipoyl)lysine. Enzyme N6-(dihydrolipoyl)lysine + NAD+ <=> Enzyme N6-(lipoyl)lysine + NADH + H+ (R07618, EC 1.8.1.4). Catalysed by dihydrolipoyl dehydrogenase: DAPPUDRAFT_197043.
8. From the product of step 6: Glutaryl-CoA => Crotonoyl-CoA. Glutaryl-CoA + Electron-transferring flavoprotein <=> Crotonoyl-CoA + Reduced electron-transferring flavoprotein + CO2 (R02488, EC 1.3.8.6). Catalysed by glutaryl-CoA dehydrogenase: DAPPUDRAFT_218549.
9. Crotonoyl-CoA => (S)-3-Hydroxybutanoyl-CoA. (S)-3-Hydroxybutanoyl-CoA <=> Crotonoyl-CoA + H2O (R03026, EC 4.2.1.17). Catalysed by enoyl-CoA hydratase: DAPPUDRAFT_322268; enoyl-CoA hydratase / long-chain 3-hydroxyacyl-CoA dehydrogenase: DAPPUDRAFT_302417.
10. (S)-3-Hydroxybutanoyl-CoA <=> Acetoacetyl-CoA. (S)-3-Hydroxybutanoyl-CoA + NAD+ <=> Acetoacetyl-CoA + NADH + H+ (R01975, EC 1.1.1.35). Catalysed by 3-hydroxyacyl-CoA dehydrogenase: DAPPUDRAFT_57769.

Further reactions
  Acetoacetyl-CoA => Acetyl-CoA. 2 Acetyl-CoA <=> CoA + Acetoacetyl-CoA (R00238, EC 2.3.1.9). Catalysed by acetyl-CoA C-acetyltransferase: DAPPUDRAFT_228205, DAPPUDRAFT_305699.
  Protein lysine => Procollagen 5-hydroxy-L-lysine. Protein lysine + 2-Oxoglutarate + Oxygen <=> Procollagen 5-hydroxy-L-lysine + Succinate + CO2 (R03376, EC 1.14.11.4). Catalysed by procollagen-lysine,2-oxoglutarate 5-dioxygenase, invertebrate: DAPPUDRAFT_217067.
  Procollagen 5-hydroxy-L-lysine => 5-(D-Galactosyloxy)-L-lysine-procollagen. UDP-alpha-D-galactose + Procollagen 5-hydroxy-L-lysine <=> UDP + 5-(D-Galactosyloxy)-L-lysine-procollagen (R03380, EC 2.4.1.50). Catalysed by collagen beta-1,O-galactosyltransferase: DAPPUDRAFT_199801.
  L-Hydroxylysine => 5-Phosphooxy-L-lysine. GTP + L-Hydroxylysine <=> GDP + 5-Phosphooxy-L-lysine (R03378, EC 2.7.1.81). Catalysed by hydroxylysine kinase: DAPPUDRAFT_306142.
  Protein lysine => Protein N6-methyl-L-lysine. Protein lysine + S-Adenosyl-L-methionine <=> Protein N6-methyl-L-lysine + S-Adenosyl-L-homocysteine (R03875, EC 2.1.1.354, 2.1.1.355, 2.1.1.356, 2.1.1.357, 2.1.1.359, 2.1.1.360, 2.1.1.361, 2.1.1.367, 2.1.1.60). Catalysed by [histone H3]-lysine9 N-methyltransferase (ecotropic virus integration site 1 protein): HAM (DAPPUDRAFT_113201); [histone H3]-lysine4 N-trimethyltransferase MLL3: DAPPUDRAFT_51465; [histone H3]-lysine9 N-trimethyltransferase SUV39H: DAPPUDRAFT_306854; [histone H3]-lysine36 N-trimethyltransferase: DAPPUDRAFT_319776; [histone H3]-lysine4/36 N-trimethyltransferase SMYD: SMYD1 (DAPPUDRAFT_299727); [histone H3]-lysine79 N-trimethyltransferase: DAPPUDRAFT_198981, DAPPUDRAFT_47843; [histone H4]-lysine20 N-methyltransferase SETD8: DAPPUDRAFT_311914; [histone H3]-lysine27 N-trimethyltransferase EZH2: DAPPUDRAFT_300071; [histone H3]-lysine36 N-dimethyltransferase SETMAR: DAPPUDRAFT_41537; calmodulin-lysine N-methyltransferase: DAPPUDRAFT_99402.
  Protein N6-methyl-L-lysine => Protein N6,N6-dimethyl-L-lysine. S-Adenosyl-L-methionine + Protein N6-methyl-L-lysine <=> S-Adenosyl-L-homocysteine + Protein N6,N6-dimethyl-L-lysine (R04866, EC 2.1.1.354, 2.1.1.355, 2.1.1.356, 2.1.1.357, 2.1.1.359, 2.1.1.360, 2.1.1.362, 2.1.1.60). Catalysed by [histone H3]-lysine4 N-trimethyltransferase MLL3: DAPPUDRAFT_51465; [histone H3]-lysine9 N-trimethyltransferase SUV39H: DAPPUDRAFT_306854; [histone H3]-lysine36 N-trimethyltransferase: DAPPUDRAFT_319776; [histone H3]-lysine4/36 N-trimethyltransferase SMYD: SMYD1; [histone H3]-lysine79 N-trimethyltransferase: DAPPUDRAFT_198981, DAPPUDRAFT_47843; [histone H4]-N-methyl-L-lysine20 N-methyltransferase: DAPPUDRAFT_329141; [histone H3]-lysine27 N-trimethyltransferase EZH2: DAPPUDRAFT_300071; [histone H3]-lysine36 N-dimethyltransferase SETMAR: DAPPUDRAFT_41537; calmodulin-lysine N-methyltransferase: DAPPUDRAFT_99402.
  Protein N6,N6-dimethyl-L-lysine => Protein N6,N6,N6-trimethyl-L-lysine. S-Adenosyl-L-methionine + Protein N6,N6-dimethyl-L-lysine <=> S-Adenosyl-L-homocysteine + Protein N6,N6,N6-trimethyl-L-lysine (R04867, EC 2.1.1.354, 2.1.1.355, 2.1.1.356, 2.1.1.359, 2.1.1.360, 2.1.1.366, 2.1.1.60). Catalysed by [histone H3]-lysine4 N-trimethyltransferase MLL3: DAPPUDRAFT_51465; [histone H3]-lysine9 N-trimethyltransferase SUV39H: DAPPUDRAFT_306854; [histone H3]-N6,N6-dimethyl-lysine9 N-methyltransferase: DAPPUDRAFT_303556, DAPPUDRAFT_304216; [histone H3]-lysine36 N-trimethyltransferase: DAPPUDRAFT_319776; [histone H3]-lysine4/36 N-trimethyltransferase SMYD: SMYD1; [histone H3]-lysine79 N-trimethyltransferase: DAPPUDRAFT_198981, DAPPUDRAFT_47843; [histone H3]-lysine27 N-trimethyltransferase EZH2: DAPPUDRAFT_300071; calmodulin-lysine N-methyltransferase: DAPPUDRAFT_99402.
  N6,N6,N6-Trimethyl-L-lysine => (3S)-3-Hydroxy-N6,N6,N6-trimethyl-L-lysine. N6,N6,N6-Trimethyl-L-lysine + 2-Oxoglutarate + Oxygen <=> (3S)-3-Hydroxy-N6,N6,N6-trimethyl-L-lysine + Succinate + CO2 (R03451, EC 1.14.11.8). Catalysed by trimethyllysine dioxygenase: DAPPUDRAFT_306710.
  4-Trimethylammoniobutanal => 4-Trimethylammoniobutanoate. 4-Trimethylammoniobutanal + NAD+ + H2O <=> 4-Trimethylammoniobutanoate + NADH + H+ (R03283, EC 1.2.1.3, 1.2.1.47). Catalysed by aldehyde dehydrogenase (NAD+): DAPPUDRAFT_215225, DAPPUDRAFT_305826, DAPPUDRAFT_51170, DAPPUDRAFT_60686; aldehyde dehydrogenase family 9 member A1: DAPPUDRAFT_302871; aldehyde dehydrogenase family 7 member A1: DAPPUDRAFT_242599, DAPPUDRAFT_302712.
  4-Trimethylammoniobutanoate => Carnitine. 4-Trimethylammoniobutanoate + 2-Oxoglutarate + Oxygen <=> Carnitine + Succinate + CO2 (R02397, EC 1.14.11.1). Catalysed by gamma-butyrobetaine dioxygenase: DAPPUDRAFT_207173, DAPPUDRAFT_226211.

Modules complete in this genome
  Lysine degradation, lysine => saccharopine => acetoacetyl-CoA (M00032)
